Organism: Dictyocaulus viviparus. Proteins placed by automatic annotation (unreviewed entries).

Other members. Genes: DICVIV_08986 (A0A0D8XMJ9), DICVIV_02109 (A0A0D8Y4A6)

Pathway: protein sumoylation (protein modification) in Dictyocaulus viviparus.
